Lipopolysaccharide biosynthesis - Aequorivita sublithincola
KEGG pathway asl00540
Organism: Aequorivita sublithincola (Prokaryotes > Bacteria > Bacteroidota > Aequorivita)
The steps and any description are KEGG's general ones. This genome's genes are matched to them by orthology.
Class: Metabolism > Glycan biosynthesis and metabolism

[KDO2-lipid A biosynthesis, Raetz pathway, LpxL-LpxM type (module M00060, partly present)]
1) UDP-N-acetyl-alpha-D-glucosamine => UDP-3-O-(3-hydroxytetradecanoyl)-N-acetylglucosamine. (3R)-3-Hydroxytetradecanoyl-[acyl-carrier protein] + UDP-N-acetyl-alpha-D-glucosamine <=> Acyl-carrier protein + UDP-3-O-(3-hydroxytetradecanoyl)-N-acetylglucosamine (R04567, EC 2.3.1.129). Catalysed by UDP-N-acetylglucosamine acyltransferase: Aeqsu_2650.
2) UDP-3-O-(3-hydroxytetradecanoyl)-N-acetylglucosamine => UDP-3-O-(3-hydroxytetradecanoyl)-D-glucosamine. UDP-3-O-(3-hydroxytetradecanoyl)-N-acetylglucosamine + H2O <=> UDP-3-O-(3-hydroxytetradecanoyl)-D-glucosamine + Acetate (R04587, EC 3.5.1.108). Catalysed by UDP-3-O-[3-hydroxymyristoyl] N-acetylglucosamine deacetylase / 3-hydroxyacyl-[acyl-carrier-protein] dehydratase: Aeqsu_2649.
3) UDP-3-O-(3-hydroxytetradecanoyl)-D-glucosamine => UDP-2,3-bis(3-hydroxytetradecanoyl)glucosamine. UDP-3-O-(3-hydroxytetradecanoyl)-D-glucosamine + (3R)-3-Hydroxytetradecanoyl-[acyl-carrier protein] <=> UDP-2,3-bis(3-hydroxytetradecanoyl)glucosamine + Acyl-carrier protein (R04550, EC 2.3.1.191). Catalysed by UDP-3-O-[3-hydroxymyristoyl] glucosamine N-acyltransferase: Aeqsu_2648, Aeqsu_2652.
4) UDP-2,3-bis(3-hydroxytetradecanoyl)glucosamine => Lipid X. UDP-2,3-bis(3-hydroxytetradecanoyl)glucosamine + H2O <=> UMP + Lipid X (R04549, EC 3.6.1.54). Catalysed by UDP-2,3-diacylglucosamine hydrolase: Aeqsu_1060.
5) UDP-2,3-bis(3-hydroxytetradecanoyl)glucosamine + Lipid X => Lipid A disaccharide. UDP-2,3-bis(3-hydroxytetradecanoyl)glucosamine + Lipid X <=> UDP + Lipid A disaccharide (R04606, EC 2.4.1.182). Catalysed by lipid-A-disaccharide synthase: Aeqsu_1947.
6) Lipid A disaccharide => 2,3,2'3'-Tetrakis(3-hydroxytetradecanoyl)-D-glucosaminyl-1,6-beta-D-glucosamine 1,4'-bisphosphate. ATP + Lipid A disaccharide <=> ADP + 2,3,2'3'-Tetrakis(3-hydroxytetradecanoyl)-D-glucosaminyl-1,6-beta-D-glucosamine 1,4'-bisphosphate (R04657, EC 2.7.1.130). Catalysed by tetraacyldisaccharide 4'-kinase: Aeqsu_0460.
7) 2,3,2'3'-Tetrakis(3-hydroxytetradecanoyl)-D-glucosaminyl-1,6-beta-D-glucosamine 1,4'-bisphosphate => 3-Deoxy-D-manno-octulosonyl-lipid IV(A). 2,3,2'3'-Tetrakis(3-hydroxytetradecanoyl)-D-glucosaminyl-1,6-beta-D-glucosamine 1,4'-bisphosphate + CMP-3-deoxy-D-manno-octulosonate <=> 3-Deoxy-D-manno-octulosonyl-lipid IV(A) + CMP (R04658, EC 2.4.99.12). Catalysed by 3-deoxy-D-manno-octulosonic-acid transferase: Aeqsu_0730.
8) 3-Deoxy-D-manno-octulosonyl-lipid IV(A) => KDO2-lipid IVA. 3-Deoxy-D-manno-octulosonyl-lipid IV(A) + CMP-3-deoxy-D-manno-octulosonate <=> KDO2-lipid IVA + CMP (R05074, EC 2.4.99.13). Catalysed by 3-deoxy-D-manno-octulosonic-acid transferase: Aeqsu_0730.
9) KDO2-lipid IVA => Lauroyl-KDO2-lipid IV(A). Dodecanoyl-[acyl-carrier protein] + KDO2-lipid IVA <=> Lauroyl-KDO2-lipid IV(A) + Acyl-carrier protein (R05146, EC 2.3.1.241). Catalysed by Kdo2-lipid IVA lauroyltransferase/acyltransferase: Aeqsu_2949.
10) Lauroyl-KDO2-lipid IV(A) => KDO2-lipid A. Reaction R05075. No gene is listed for this step.

[Further reactions]
1-Dephospho-KDO2-lipid A => 1-PEtN-KDO2-lipid A. Phosphatidylethanolamine + 1-Dephospho-KDO2-lipid A <=> Diacylglycerol + 1-PEtN-KDO2-lipid A (R12202, EC 2.7.8.43). Catalysed by lipid A ethanolaminephosphotransferase: Aeqsu_3187.
KDO2-lipid A => KDO2-lipid A 1-(2-aminoethyl diphosphate). Phosphatidylethanolamine + KDO2-lipid A <=> Diacylglycerol + KDO2-lipid A 1-(2-aminoethyl diphosphate) (R11555, EC 2.7.8.43). Catalysed by lipid A ethanolaminephosphotransferase: Aeqsu_3187.
KDO2-lipid A 1-(2-aminoethyl diphosphate) => KDO2-lipid A 1,4'-bis(2-aminoethyl diphosphate). Phosphatidylethanolamine + KDO2-lipid A 1-(2-aminoethyl diphosphate) <=> Diacylglycerol + KDO2-lipid A 1,4'-bis(2-aminoethyl diphosphate) (R11557, EC 2.7.8.43). Catalysed by lipid A ethanolaminephosphotransferase: Aeqsu_3187.
Octadecanoyl-[acyl-carrier protein] + H. pylori KDO2-lipid IVA <=> Stearoyl-KDO2-lipid IVA + Acyl-carrier protein (R12193, EC 2.3.1.-). Catalysed by Kdo2-lipid IVA lauroyltransferase/acyltransferase: Aeqsu_2949.
3-Deoxy-D-manno-octulosonyl-lipid IV(A) + CMP-3-deoxy-D-manno-octulosonate <=> Di[3-deoxy-D-manno-octulosonyl]-lipid IV(A) + CMP (R06285, EC 2.4.99.13). Catalysed by 3-deoxy-D-manno-octulosonic-acid transferase: Aeqsu_0730.
